A KEGG organism pathway
Organism: Mycetocola spongiae (Prokaryotes > Bacteria > Actinomycetota > Mycetocola)
Genes are placed on KEGG's reference pathway by orthology. The organism may not use every step.

## Reactions
Chloroacetaldehyde => Chloroacetic acid. Chloroacetaldehyde + NAD+ + H2O <=> Chloroacetic acid + NADH + H+ (R05286, EC 1.2.1.3). Catalysed by aldehyde dehydrogenase (NAD+): KXZ72_13655.
Chloroacetic acid => Glycolate. Chloroacetic acid + H2O <=> Glycolate + Hydrochloric acid (R05287, EC 3.8.1.3). Catalysed by haloacetate dehalogenase: KXZ72_08740.
trans-3-Chloro-2-propene-1-ol => trans-3-Chloroallyl aldehyde. trans-3-Chloro-2-propene-1-ol + NAD+ <=> trans-3-Chloroallyl aldehyde + NADH + H+ (R05233, EC 1.1.1.1). Catalysed by alcohol dehydrogenase, propanol-preferring: adhP (KXZ72_01285), KXZ72_05995.
trans-3-Chloroallyl aldehyde => trans-3-Chloroacrylic acid. trans-3-Chloroallyl aldehyde + H2O <=> trans-3-Chloroacrylic acid + 2 H+ (R05237, EC 1.2.1.3). Catalysed by aldehyde dehydrogenase (NAD+): KXZ72_13655.
cis-3-Chloro-2-propene-1-ol => cis-3-Chloroallyl aldehyde. cis-3-Chloro-2-propene-1-ol + NAD+ <=> cis-3-Chloroallyl aldehyde + NADH + H+ (R05234, EC 1.1.1.1). Catalysed by alcohol dehydrogenase, propanol-preferring: adhP, KXZ72_05995.
cis-3-Chloroallyl aldehyde => cis-3-Chloroacrylic acid. cis-3-Chloroallyl aldehyde + H2O <=> cis-3-Chloroacrylic acid + 2 H+ (R05238, EC 1.2.1.3). Catalysed by aldehyde dehydrogenase (NAD+): KXZ72_13655.

The pathway described above: Chloroalkane and chloroalkene degradation - Mycetocola spongiae
KEGG pathway mspo00625
Class: Metabolism > Xenobiotics biodegradation and metabolism
